Tricarboxylic acid cycle in Corynebacterium gerontici

Class: Carbohydrate metabolism. Proteins placed by automatic annotation (unreviewed entries).

Sub-pathway: (S)-malate from fumarate
Step 1 of 1: fumarate hydratase (EC 4.2.1.2). Genes: fumC (CGERO_04005, A0A3G6J2C1)
  (S)-malate = fumarate + H2O [RHEA:12460]

Sub-pathway: oxaloacetate from (S)-malate (quinone route)
Step 1 of 1: malate dehydrogenase (quinone) (EC 1.1.5.4). Genes: mqo (CGERO_06825, A0A3G6J0V2)
  (S)-malate + a quinone = a quinol + oxaloacetate [RHEA:46012]

Sub-pathway: isocitrate from oxaloacetate
Step 1 of 2: citrate synthase (unknown stereospecificity) (EC 2.3.3.16); citrate (Si)-synthase (EC 2.3.3.1). Genes: gltA1 (CGERO_03270, A0A3G6J4I0)
  oxaloacetate + acetyl-CoA + H2O = citrate + CoA + H(+) [RHEA:16845]
Step 2 of 2: aconitate hydratase (EC 4.2.1.3); 2-methylisocitrate dehydratase (EC 4.2.1.99). Genes: acn (CGERO_05735, A0A3G6J612)
  citrate = D-threo-isocitrate [RHEA:10336]
  (2S,3R)-3-hydroxybutane-1,2,3-tricarboxylate = 2-methyl-cis-aconitate + H2O [RHEA:17941]

Sub-pathway: succinyl-CoA from 2-oxoglutarate (dehydrogenase route)
Step 1 of 1: dihydrolipoyllysine-residue succinyltransferase (EC 2.3.1.61); oxoglutarate dehydrogenase (succinyl-transferring) (EC 1.2.4.2). Genes: odhA (CGERO_04305, A0A3G6J2I2)
  N(6)-[(R)-dihydrolipoyl]-L-lysyl-[protein] + succinyl-CoA = N(6)-[(R)-S(8)-succinyldihydrolipoyl]-L-lysyl-[protein] + CoA [RHEA:15213]
  N(6)-[(R)-lipoyl]-L-lysyl-[protein] + 2-oxoglutarate + H(+) = N(6)-[(R)-S(8)-succinyldihydrolipoyl]-L-lysyl-[protein] + CO2 [RHEA:12188]
